Organism: Oryza sativa Kitaake
Source: MapMan bin assignment (PLAZA 5.0)

Genes assigned to this bin (1):
- OsKitaake04g134500

MapMan bin: Cell cycle organisation > mitosis and meiosis > meiotic recombination > meiotic crossover > RTR Holliday junction dissolution complex > helicase component RecQ4A
Identifier: 13.3.5.5.3.1
Parent bin: Cell cycle organisation > mitosis and meiosis > meiotic recombination > meiotic crossover > RTR Holliday junction dissolution complex
